Target: Mrfap1
Organism: Mus musculus (translated from human by orthology)
Identifier: Q9CQL7
Protein name: MORF4 family-associated protein 1

Regulation collected from pathway and interaction resources:
- Binding partners, no direction known: 4931414P19Rik [HINT, IntAct; PMID 33961781, 25416956]; Brk1 [HuRI, IntAct; PMID 32296183, 32814053]; Morf4l1 [HINT, HPRD, HuRI, IntAct, Lit-BM-17, SPIKE; PMID 11500496, 17008723, 17353931, 30217970, 33961781, 12397079, 25416956, 27107012, 32296183, 16407074, 17573780, 26186194, 17145710]; Morf4l2 [BioGRID, HINT, HPRD, HuRI, IntAct, SPIKE; PMID 14506250, 17353931, 33961781, 25416956, 32296183, 17145710]; Tex11 [HINT, HuRI; PMID 30217970]